# Riboflavin metabolism - Methylomarinovum tepidoasis
KEGG pathway meiy00740
Organism: Methylomarinovum tepidoasis (Prokaryotes > Bacteria > other Gammaproteobacteria > Methylomarinovum)
Projected from a reference pathway through KEGG orthologs, so not all of it need apply to this organism.
Only part of this genome's gene assignments is listed here.
Class: Metabolism > Metabolism of cofactors and vitamins

Riboflavin biosynthesis, plants and bacteria, GTP => riboflavin/FMN/FAD (module M00125, partly present)
(1) GTP => 2,5-Diamino-6-(5-phospho-D-ribosylamino)pyrimidin-4(3H)-one. GTP + 4 H2O <=> Formate + 2,5-Diamino-6-(5-phospho-D-ribosylamino)pyrimidin-4(3H)-one + 2 Orthophosphate (R00425, EC 3.5.4.25). Catalysed by 3,4-dihydroxy 2-butanone 4-phosphate synthase / GTP cyclohydrolase II: MIN45_P1976.
(2) 2,5-Diamino-6-(5-phospho-D-ribosylamino)pyrimidin-4(3H)-one => 5-Amino-6-(5'-phosphoribosylamino)uracil. 2,5-Diamino-6-(5-phospho-D-ribosylamino)pyrimidin-4(3H)-one + H2O <=> 5-Amino-6-(5'-phosphoribosylamino)uracil + Ammonia (R03459, EC 3.5.4.26). Catalysed by diaminohydroxyphosphoribosylaminopyrimidine deaminase / 5-amino-6-(5-phosphoribosylamino)uracil reductase: MIN45_P1979.
(3) 5-Amino-6-(5'-phosphoribosylamino)uracil => 5-Amino-6-(5'-phospho-D-ribitylamino)uracil. 5-Amino-6-(5'-phospho-D-ribitylamino)uracil + NADP+ <=> 5-Amino-6-(5'-phosphoribosylamino)uracil + NADPH + H+ (R03458, EC 1.1.1.193). Catalysed by diaminohydroxyphosphoribosylaminopyrimidine deaminase / 5-amino-6-(5-phosphoribosylamino)uracil reductase: MIN45_P1979.
(4) 5-Amino-6-(5'-phospho-D-ribitylamino)uracil => 5-Amino-6-(1-D-ribitylamino)uracil. Reaction R07280.
(5) New starting compound: D-Ribulose 5-phosphate => L-3,4-Dihydroxybutan-2-one 4-phosphate. D-Ribulose 5-phosphate <=> L-3,4-Dihydroxybutan-2-one 4-phosphate + Formate (R07281, EC 4.1.99.12). Catalysed by 3,4-dihydroxy 2-butanone 4-phosphate synthase / GTP cyclohydrolase II: MIN45_P1976.
(6) 5-Amino-6-(1-D-ribitylamino)uracil + L-3,4-Dihydroxybutan-2-one 4-phosphate => 6,7-Dimethyl-8-(D-ribityl)lumazine. 5-Amino-6-(1-D-ribitylamino)uracil + L-3,4-Dihydroxybutan-2-one 4-phosphate <=> 6,7-Dimethyl-8-(D-ribityl)lumazine + 2 H2O + Orthophosphate (R04457, EC 2.5.1.78). Catalysed by 6,7-dimethyl-8-ribityllumazine synthase: MIN45_P1975.
(7) 6,7-Dimethyl-8-(D-ribityl)lumazine => Riboflavin. 2 6,7-Dimethyl-8-(D-ribityl)lumazine <=> Riboflavin + 5-Amino-6-(1-D-ribitylamino)uracil (R00066, EC 2.5.1.9). Catalysed by riboflavin synthase: MIN45_P1978.
(8) Riboflavin => FMN. ATP + Riboflavin <=> ADP + FMN (R00549, EC 2.7.1.26). Catalysed by riboflavin kinase / FMN adenylyltransferase: MIN45_P0112.
(9) FMN => FAD. ATP + FMN <=> Diphosphate + FAD (R00161, EC 2.7.7.2). Catalysed by riboflavin kinase / FMN adenylyltransferase: MIN45_P0112.

Further reactions
Dimethylallyl phosphate + Reduced FMN => Prenylated FMNH2. Dimethylallyl phosphate + Reduced FMN <=> Prenylated FMNH2 + Orthophosphate (R11225, EC 2.5.1.129). Catalysed by flavin prenyltransferase: MIN45_P1394.
Dimethylallyl diphosphate => Dimethylallyl phosphate. Dimethylallyl diphosphate + H2O <=> Dimethylallyl phosphate + Orthophosphate (R12896, EC 3.6.1.-). Catalysed by ADP-ribose diphosphatase: MIN45_P0832.
